Organism: Nostoc commune NIES-4072. Proteins placed by automatic annotation (unreviewed entries).

Sub-pathway: iminoaspartate from L-aspartate (oxidase route)
Step 1 of 1: L-aspartate oxidase (EC 1.4.3.16). Genes: NIES4072_51850 (A0A2R5FU00)
  L-aspartate + O2 = iminosuccinate + H2O2 [RHEA:25876]

Sub-pathway: nicotinate D-ribonucleotide from nicotinate
Step 1 of 1: nicotinate phosphoribosyltransferase (EC 6.3.4.21). Genes: NIES4072_29240 (A0A2R5FKG0)
  5-phospho-alpha-D-ribose 1-diphosphate + nicotinate + ATP + H2O = nicotinate beta-D-ribonucleotide + ADP + phosphate + diphosphate [RHEA:36163]

Sub-pathway: quinolinate from iminoaspartate
Step 1 of 1: quinolinate synthase (EC 2.5.1.72). Genes: nadA (NIES4072_11470, A0A2R5FG00)
  iminosuccinate + dihydroxyacetone phosphate = quinolinate + phosphate + 2 H2O + H(+) [RHEA:25888]

Sub-pathway: nicotinate D-ribonucleotide from quinolinate
Step 1 of 1: nicotinate-nucleotide diphosphorylase (carboxylating) (EC 2.4.2.19). Genes: NIES4072_09640 (A0A2R5FGN7)
  nicotinate beta-D-ribonucleotide + CO2 + diphosphate = quinolinate + 5-phospho-alpha-D-ribose 1-diphosphate + 2 H(+) [RHEA:12733]

Sub-pathway: deamido-NAD(+) from nicotinate D-ribonucleotide
Step 1 of 1: nicotinate-nucleotide adenylyltransferase (EC 2.7.7.18). Genes: nadD (NIES4072_29230, A0A2R5FKD9), nadD (NIES4072_61760, A0A2R5FW03)
  nicotinate beta-D-ribonucleotide + ATP + H(+) = deamido-NAD(+) + diphosphate [RHEA:22860]

Sub-pathway: NAD(+) from deamido-NAD(+) (L-Gln route)
Step 1 of 1: NAD(+) synthase (glutamine-hydrolyzing) (EC 6.3.5.1). Genes: nadE (NIES4072_29210, A0A2R5FUA6)
  deamido-NAD(+) + L-glutamine + ATP + H2O = L-glutamate + AMP + diphosphate + NAD(+) + H(+) [RHEA:24384]

Pathway: NAD(+) biosynthesis (cofactor biosynthesis) in Nostoc commune NIES-4072.
